L-threonine biosynthesis in Maridesulfovibrio salexigens DSM 2638

Class: Amino-acid biosynthesis. Proteins placed by automatic annotation (unreviewed entries).

Sub-pathway: L-threonine from L-aspartate
Step 1 of 5: aspartate kinase (EC 2.7.2.4). Genes: Desal_1997 (C6BV82)
  L-aspartate + ATP = 4-phospho-L-aspartate + ADP [RHEA:23776]
Step 2 of 5: aspartate-semialdehyde dehydrogenase (EC 1.2.1.11). Genes: asd (Desal_2301, C6BWS7)
  L-aspartate 4-semialdehyde + phosphate + NADP(+) = 4-phospho-L-aspartate + NADPH + H(+) [RHEA:24284]
Step 3 of 5: homoserine dehydrogenase (EC 1.1.1.3). Genes: Desal_2440 (C6BXJ0)
  L-homoserine + NADP(+) = L-aspartate 4-semialdehyde + NADPH + H(+) [RHEA:15761]
